EMBL GEMs Roseovarius nanhaiticus DSM 29590: Purine and Pyrimidine Biosynthesis
Organism: Roseovarius nanhaiticus DSM 29590
22 reactions and 21 genes.
The model file names no subsystems; reactions are grouped by the subsystem or pathway that their identifiers have in BiGG, VMH, KEGG or MetaCyc, so a group may be only a fragment of its pathway.

- L-Aspartate + GTP + IMP → N6-(1,2-Dicarboxyethyl)-AMP + GDP + 2 H+ + Phosphate in the cytosol. Adenylosuccinate synthase (EC 6.3.4.4), encoded by WP_076534867.1.
- N6-(1,2-Dicarboxyethyl)-AMP ⇌ AMP + Fumarate in the cytosol. Adenylsuccinate lyase (EC 4.3.2.2), encoded by WP_076531222.1.
- (S)-2-[5-Amino-1-(5-phospho-D-ribosyl)imidazole-4-carboxamido]succinate ⇌ 5-Amino-1-(5-Phospho-D-ribosyl)imidazole-4-carboxamide + Fumarate in the cytosol. Adenylosuccinate lyase (EC 4.3.2.2), encoded by WP_076531222.1.
- 10-Formyltetrahydrofolate + 5-Amino-1-(5-Phospho-D-ribosyl)imidazole-4-carboxamide ⇌ 5-Formamido-1-(5-phospho-D-ribosyl)imidazole-4-carboxamide + 5,6,7,8-Tetrahydrofolate in the cytosol. Phosphoribosylaminoimidazolecarboxamide formyltransferase (EC 2.1.2.3), encoded by WP_076530018.1.
- H2O + IMP ⇌ 5-Formamido-1-(5-phospho-D-ribosyl)imidazole-4-carboxamide in the cytosol. IMP cyclohydrolase (EC 3.5.4.10), encoded by WP_076530018.1.
- 10-Formyltetrahydrofolate + N1-(5-Phospho-D-ribosyl)glycinamide ⇌ N2-Formyl-N1-(5-phospho-D-ribosyl)glycinamide + H+ + 5,6,7,8-Tetrahydrofolate in the cytosol. Phosphoribosylglycinamide formyltransferase (EC 2.1.2.2), encoded by WP_076532694.1.
- ATP + N2-Formyl-N1-(5-phospho-D-ribosyl)glycinamide + L-Glutamine + H2O → ADP + 2-(Formamido)-N1-(5-phospho-D-ribosyl)acetamidine + L-Glutamate + H+ + Phosphate in the cytosol. Phosphoribosylformylglycinamidine synthase (EC 6.3.5.3), encoded by WP_076532698.1.
- ATP + 2-(Formamido)-N1-(5-phospho-D-ribosyl)acetamidine → ADP + 5-amino-1-(5-phospho-D-ribosyl)imidazole + 2 H+ + Phosphate in the cytosol. Phosphoribosylaminoimidazole synthase (EC 6.3.3.1), encoded by WP_076532692.1.
- 5-amino-1-(5-phospho-D-ribosyl)imidazole + ATP + Bicarbonate → 5-phosphoribosyl-5-carboxyaminoimidazole + ADP + H+ + Phosphate in the cytosol. Phosphoribosylaminoimidazole carboxylase (EC 6.3.4.18), encoded by WP_076534647.1.
- 5-amino-1-(5-phospho-D-ribosyl)imidazole-4-carboxylate ⇌ 5-phosphoribosyl-5-carboxyaminoimidazole in the cytosol. Phosphoribosylaminoimidazole carboxylase (mutase rxn) (EC 5.4.99.18), encoded by WP_076534645.1.
- L-Aspartate + Carbamoyl phosphate → N-Carbamoyl-L-aspartate + H+ + Phosphate in the cytosol. Aspartate carbamoyltransferase (EC 2.1.3.2), encoded by WP_076531143.1.
- (S)-Dihydroorotate + H2O ⇌ N-Carbamoyl-L-aspartate + H+ in the cytosol. Dihydroorotase (EC 3.5.2.3), encoded by WP_076531137.1 or WP_076533055.1.
- ATP + L-Glutamine + H2O + UTP → ADP + CTP + L-Glutamate + 2 H+ + Phosphate in the cytosol. CTP synthase (glutamine) (EC 6.3.4.2), encoded by WP_076534864.1.
- (S)-Dihydroorotate + Ubiquinone-8 → Orotate + Ubiquinol-8 in the cytosol. Dihydoorotic acid dehydrogenase (quinone8), no gene assigned.
- Orotidine 5'-phosphate + Diphosphate ⇌ Orotate + 5-Phospho-alpha-D-ribose 1-diphosphate in the cytosol. Orotate phosphoribosyltransferase (EC 2.4.2.10), encoded by WP_076533053.1.
- L-Glutamine + H2O + 5-Phospho-alpha-D-ribose 1-diphosphate → L-Glutamate + Diphosphate + 5-Phospho-beta-D-ribosylamine in the cytosol. Glutamine phosphoribosyldiphosphate amidotransferase (EC 2.4.2.14), encoded by WP_076533044.1.
- ATP + Glycine + 5-Phospho-beta-D-ribosylamine ⇌ ADP + N1-(5-Phospho-D-ribosyl)glycinamide + H+ + Phosphate in the cytosol. Phosphoribosylglycinamide synthase (EC 6.3.4.13), encoded by WP_076529915.1 or WP_076532692.1.
- H2O + IMP + Nicotinamide adenine dinucleotide → H+ + Nicotinamide adenine dinucleotide - reduced + Xanthosine 5'-phosphate in the cytosol. IMP dehydrogenase (EC 1.1.1.205), encoded by WP_076534235.1 or WP_076535145.1.
- ATP + Ammonium + Xanthosine 5'-phosphate → AMP + GMP + 2 H+ + Diphosphate in the cytosol. GMP synthase (EC 6.3.5.2), encoded by WP_076533528.1.
- ATP + L-Glutamine + H2O + Xanthosine 5'-phosphate → AMP + L-Glutamate + GMP + 2 H+ + Diphosphate in the cytosol. GMP synthase (EC 6.3.5.2), encoded by WP_076533528.1 or WP_076535184.1.
- H+ + Orotidine 5'-phosphate → CO2 + UMP in the cytosol. Orotidine-5'-phosphate decarboxylase (EC 4.1.1.23), encoded by WP_076529901.1.
- 5-amino-1-(5-phospho-D-ribosyl)imidazole-4-carboxylate + L-Aspartate + ATP → (S)-2-[5-Amino-1-(5-phospho-D-ribosyl)imidazole-4-carboxamido]succinate + ADP + H+ + Phosphate in the cytosol. Phosphoribosylaminoimidazolesuccinocarboxamide synthase (EC 6.3.2.6), encoded by WP_076534993.1.

Genes: WP_076531222.1, WP_076534867.1, WP_076530018.1, WP_076534647.1, WP_076534645.1, WP_076531143.1, WP_076534864.1, WP_076531137.1, WP_076533055.1, WP_076532694.1, WP_076533044.1, WP_076533528.1, WP_076535184.1, WP_076534235.1, WP_076535145.1, WP_076529901.1, WP_076533053.1, WP_076529915.1, WP_076532692.1, WP_076534993.1, WP_076532698.1